RNA processing > RNA surveillance > mRNA deadenylation-dependent decay > XRN4-exoribonuclease cofactor (LARP1)
Eucalyptus grandis, MapMan bin assignment (PLAZA 5.0)

Identifier: 16.4.2.4
Parent bin: RNA processing > RNA surveillance > mRNA deadenylation-dependent decay

Genes assigned to this bin (1):
- LOC104433918 (la-related protein 1A)
